Organism: Vreelandella glaciei. Proteins placed by automatic annotation (unreviewed entries).

Member: gamma-glutamyltransferase (EC 2.3.2.2); glutathione gamma-glutamate hydrolase (EC 3.4.19.13). Genes: ggt (HZS80_20085, A0A7Z0LWM9)
  an N-terminal (5-L-glutamyl)-[peptide] + an alpha-amino acid = 5-L-glutamyl amino acid + an N-terminal L-alpha-aminoacyl-[peptide] [RHEA:23904]
  an S-substituted glutathione + H2O = an S-substituted L-cysteinylglycine + L-glutamate [RHEA:59468]
  glutathione + H2O = L-cysteinylglycine + L-glutamate [RHEA:28807]

Pathway: glutathione metabolism (sulfur metabolism) in Vreelandella glaciei.
